A KEGG organism pathway
Organism: Flagellimonas cixiensis (Prokaryotes > Bacteria > Bacteroidota > Flagellimonas)
Projected from a reference pathway through KEGG orthologs, so not all of it need apply to this organism.
Only part of this genome's gene assignments is listed here.

Interactions and regulation (reference wiring, genes placed by orthology)
- Lipoprotein is linked to ABT310_10805 [lolD] (relation type not given).
- Lipopolysaccharide is linked to lptB (relation type not given).
- Phospholipid is linked to the complex of ABT310_03405 [mlaE] + ABT310_12440 [mlaD] (relation type not given).

Genes
- ABT310_03405: MlaE family ABC transporter permease [K02066]
- ABT310_12440: MlaD family protein [K02067]
- lptB (ABT310_01425): lipopolysaccharide export system ATP-binding protein [K06861; EC 7.5.2.5]
- ABT310_10805: ABC transporter ATP-binding protein [K09810; EC 7.6.2.-]
- ABT310_00510: ABC transporter ATP-binding protein [K11085; EC 7.5.2.6]

The pathway described above: ABC transporters - Flagellimonas cixiensis
KEGG pathway fcx02010
Class: Environmental Information Processing > Membrane transport

The ATP-binding cassette (ABC) transporters form one of the largest known protein families, and are widespread in bacteria, archaea, and eukaryotes. They couple ATP hydrolysis to active transport of a wide variety of substrates such as ions, sugars, lipids, sterols, peptides, proteins, and drugs. The structure of a prokaryotic ABC transporter usually consists of three components; typically two integral membrane proteins each having six transmembrane segments, two peripheral proteins that bind and hydrolyze ATP, and a periplasmic (or lipoprotein) substrate-binding protein. Many of the genes for the three components form operons as in fact observed in many bacterial and archaeal genomes. On the other hand, in a typical eukaryotic ABC transporter, the membrane spanning protein and the ATP-binding protein are fused, forming a multi-domain protein with the membrane-spanning domain (MSD) and the nucleotide-binding domain (NBD).
